One subsystem of EMBL GEMs Roseovarius mucosus SMR3, a genome-scale metabolic model of Roseovarius mucosus SMR3: 26 reactions and 7 genes.
The model file names no subsystems; reactions are grouped by the subsystem or pathway that their identifiers have in BiGG, VMH, KEGG or MetaCyc, so a group may be only a fragment of its pathway.

1. 3-methylbutanoic acid transport via diffusion (extracellular to periplasm)
   3-Methylbutanoic acid [extracellular space] ⇌ 3-Methylbutanoic acid [periplasm]
   Genes: WP_008280420.1 or WP_081506567.1

2. 4-hydroxybenzaldehyde transport via diffusion (extracellular to periplasm)
   4-Hydroxybenzaldehyde [extracellular space] ⇌ 4-Hydroxybenzaldehyde [periplasm]
   Genes: WP_008280420.1 or WP_081506567.1

3. Adenosine transport via diffusion (extracellular to periplasm)
   Adenosine [extracellular space] ⇌ Adenosine [periplasm]

4. Arsenate transporter (extracellular to periplasm)
   Arsenate [extracellular space] ⇌ Arsenate [periplasm]
   Genes: WP_008280420.1 or WP_081506567.1

5. Butanol transport via diffusion (extracellular to periplasm)
   Butanol [extracellular space] ⇌ Butanol [periplasm]
   Genes: WP_008280420.1 or WP_081506567.1

6. Benzoate transport via diffusion (extracellular to periplasm)
   Benzoate [extracellular space] ⇌ Benzoate [periplasm]
   Genes: WP_008280420.1 or WP_081506567.1

7. Fatty acid (dodecanoate) transport via facilitated irreversible diffusion (extracellular to periplasm)
   Dodecanoate (n-C12:0) [extracellular space] → Dodecanoate (n-C12:0) [periplasm]
   Genes: WP_081508478.1

8. Fe-enterobactin transport via ton system (extracellular)
   Fe-enterobactin [extracellular space] + H+ [periplasm] → H+ [cytosol] + Fe-enterobactin [periplasm]

9. Guanine transport via diffusion (extracellular to periplasm)
   Guanine [extracellular space] ⇌ Guanine [periplasm]
   Genes: WP_008280420.1 or WP_081506567.1

10. Hexadecanoate transport via facilitated irreversible diffusion (extracellular to periplasm)
   Hexadecanoate (n-C16:0) [extracellular space] → Hexadecanoate (n-C16:0) [periplasm]
   Genes: WP_081508478.1

11. Hexadecenoate transport via facilitated irreversible diffusion (extracellular to periplasm)
   Hexadecenoate (n-C16:1) [extracellular space] → Hexadecenoate (n-C16:1) [periplasm]
   Genes: WP_081508478.1

12. 4-hydroxyphenylacetate transport via diffusion (extracellular to periplasm)
   4-Hydroxyphenylacetate [extracellular space] ⇌ 4-Hydroxyphenylacetate [periplasm]
   Genes: WP_081507559.1

13. Isobutyrate transport via diffusion (extracellular to periplasm)
   Isobutyrate [extracellular space] ⇌ Isobutyrate [periplasm]
   Genes: WP_008280420.1 or WP_081506567.1

14. Octadecanoate transport via facilitated irreversible diffusion (extracellular to periplasm)
   Octadecanoate (n-C18:0) [extracellular space] → Octadecanoate (n-C18:0) [periplasm]
   Genes: WP_081508478.1

15. Octadecenoate (n-C18:1) transport via facilitated irreversible diffusion (extracellular to periplasm)
   Octadecenoate (n-C18:1) [extracellular space] → Octadecenoate (n-C18:1) [periplasm]
   Genes: WP_081508478.1

16. Salmochelin S4 Fe III transport via ton system extracellular
   H+ [periplasm] + Salmochelin-S4-Fe-III [extracellular space] → H+ [cytosol] + Salmochelin-S4-Fe-III [periplasm]

17. Toluene  outer membrane porin transport
   Toluene [extracellular space] ⇌ Toluene [periplasm]
   Genes: WP_008280420.1 or WP_081506567.1

18. Tetradecanoate transport via facilitated irreversible diffusion (extracellular to periplasm)
   Tetradecanoate (n-C14:0) [extracellular space] → Tetradecanoate (n-C14:0) [periplasm]
   Genes: WP_081508478.1

19. Tetradecenoate transport via facilitated irreversible diffusion (extracellular to periplasm)
   Tetradecenoate (n-C14:1) [extracellular space] → Tetradecenoate (n-C14:1) [periplasm]
   Genes: WP_081508478.1

20. Uridine transport via diffusion (extracellular to periplasm)
   Uridine [extracellular space] ⇌ Uridine [periplasm]

21. Vanillin transport via diffusion  extracellular to periplasm
   Vanillin [extracellular space] ⇌ Vanillin [periplasm]

22. Vanillate transport via diffusion  extracellular to periplasm
   Vanillate [extracellular space] ⇌ Vanillate [periplasm]

23. Novobiocin transport via diffusion (extracellular to periplasm)
   Novobiocin [extracellular space] ⇌ Novobiocin [periplasm]
   Genes: none (spontaneous)

24. Novobiocin transport via TolC system
   H+ [periplasm] + Novobiocin [periplasm] → H+ [cytosol] + Novobiocin [extracellular space]
   Genes: WP_008279409.1 and WP_008282182.1 and WP_081508627.1

25. Rifampin transport via diffusion (extracellular to periplasm)
   Rifampin [extracellular space] ⇌ Rifampin [periplasm]
   Genes: none (spontaneous)

26. Rifampin transport via TolC system
   H+ [periplasm] + Rifampin [periplasm] → H+ [cytosol] + Rifampin [extracellular space]
   Genes: WP_008279409.1 and WP_008282182.1 and WP_081508627.1

Genes: WP_008280420.1, WP_081506567.1, WP_081508478.1, WP_081507559.1, WP_008279409.1, WP_008282182.1, WP_081508627.1

Subsystem: Transport, Outer Membrane